Pathway: Herpes simplex virus 1 infection - Gallus gallus (chicken)
KEGG pathway gga05168
Organism: Gallus gallus (chicken) (Eukaryotes > Animals > Birds > Galliformes)
Genes are placed on KEGG's reference pathway by orthology. The organism may not use every step.
Class: Human Diseases > Infectious disease: viral

Herpes simplex virus 1(HSV-1) is a common human pathogen, which initially infects orofacial mucosal surfaces. The virus replicates in epithelial cells at these sites, causing clinically overt disease characterized by vesicular lesions. HSV-1 then penetrates to the nervous system and establishes latency in sensory neurons. Throughout the lifetime of the host, HSV-1 may reactivate from its latent state and reinitiate a lytic infection cycle. HSV-1 has developed various mechanisms to escape its host innate immune responses and increased its capacity to replicate and to persist. ICP34.5, ICP0, ICP27, Us11 and Vhs (UL41) are the proteins involved in viral interference.

Interactions and regulation (reference wiring, genes placed by orthology):
- Key: -> activation, -| inhibition, => induced expression, =| repressed expression, --- binding, -+- dissociation, ..> indirect effect, -/- lost interaction, ... state change.
- TRAF2/TRAF5 ..> CHUK/IKBKB (phosphorylation)
- CHUK/IKBKB phosphorylates NFKBIA
- ITGB3 -> SRC
- SRC -> SYK
- SYK -> CARD9
- TLR2A/TLR2B -> MYD88
- MYD88 -> the complex of IRAK4 + TRAF6
- the complex of IRAK4 + TRAF6 -> CHUK; the complex of TAB1/TAB2 + MAP3K7
- the complex of TAB1/TAB2 + MAP3K7 -> CHUK/IKBKB
- CHUK -> IRF7
- IRF7 => IFA3L group (IFA3L, IFNA3, IFNAL6, IFNAL5, IFNAL4, IFNKL1, 100858177 [IFNA]); IFNW1
- NFKB1/RELA => BIRC2; NFKB1; RELA
- C3 --- C5; CFP
- TLR3 -> TICAM1
- TICAM1 -> the complex of IRAK4 + TRAF6
- NFKB1/RELA => IL1B; CCL5; IL6; IL12A/IL12B
- IFIH1 -> MAVS
- MAVS -> the complex of IRAK4 + TRAF6; TRAF3
- TRAF3 -> the complex of IKBKE + TBK1
- the complex of IKBKE + TBK1 -> IRF7 (phosphorylation)
- CGAS -> Cyclic GMP-AMP
- Cyclic GMP-AMP -> TMEM173
- TMEM173 --- TBK1
- TBK1 -> IRF7
- EIF2AK1 group (EIF2AK1, EIF2AK2, EIF2AK3, EIF2AK4) phosphorylates EIF2S1
- PPP1CB/PPP1CC/PPP1CA -| EIF2S1 (dephosphorylation)
- 2-5A -> RNASEL
- IFNA3 group (IFA3L, IFNA3, IFNAL6, IFNAL5, IFNAL4, IFNKL1, IFNW1, 100858177 [IFNA]) -> IFNAR1/IFNAR2
- IFNAR1/IFNAR2 --- JAK1/TYK2
- JAK1/TYK2 -> STAT1/STAT2 (phosphorylation)
- STAT1/STAT2 => EIF2AK1 group
- INFG -> IFNGR1/IFNGR2
- IFNGR1/IFNGR2 --- JAK1/JAK2
- JAK1/JAK2 -> STAT1 (phosphorylation)
- STAT1 => EIF2AK1 group
- SOCS3 -| JAK1/TYK2
- the complex of TAP1/TAP2 + TAPBP --- the complex of PDIA3 + CALR/CALR3
- the complex of PDIA3 + CALR/CALR3 --- MHCY10 group (MHCY10, MHCY58, MHCY37, MHCY13, MHCY65, MHCY11, BF2, MHCY38, MHCY3, BF1)
- MHCY10 group --- B2M
- CD74 --- MHCY2B2 group (MHCY2B2, BLB1, DMB2, DMA, BLA, BLB2, MHCY2B1, MHCY2B6P)
- SRPK1 -> SRSF1 group (SRSF1, SRSF2, SRSF3, SRSF4, SRSF5, SRSF6, SRSF5A, SRSF7L, SRSF7) (phosphorylation)
- SRSF1 group -/- NXF1
- PIK3CA group (PIK3CA, PIK3CD, PIK3CB, PIK3R3, PIK3R2, PIK3R1) -> Phosphatidylinositol-3,4,5-trisphosphate
- Phosphatidylinositol-3,4,5-trisphosphate -> AKT1/AKT3/101750560 [AKT]
- AKT1/AKT3/101750560 [AKT] -| the complex of TSC1 + TSC2
- the complex of TSC1 + TSC2 -| RHEB
- RHEB -> MTOR
- MTOR -| EIF4EBP1
- FASLG -> FAS
- FAS -> FADD
- FADD -> CASP8/CASP18
- CASP8/CASP18 -> CASP3; BID
- BID -> BAK1
- BAK1 -> CYCS
- CYCS -> CASP9
- CASP9 -> CASP3
- TNFRSF1A -> TRADD (indirect effect)
- TRADD -> FADD
- BCL2 -| BAK1
- APAF1 -> CASP9

Genes:
- TRAF2 (417287): TNF receptor-associated factor 2 isoform X1 [K03173; EC 2.3.2.27]
- TRAF5 (374055): TNF receptor-associated factor 5 [K09849]
- IKBKB (426792): inhibitor of nuclear factor kappa-B kinase subunit beta [K07209; EC 2.7.11.10]
- CHUK (423669): inhibitor of nuclear factor kappa-B kinase subunit alpha [K04467; EC 2.7.11.10]
- NFKBIA (396093): NF-kappa-B inhibitor alpha [K04734]
- NFKB1 (396033): nuclear factor NF-kappa-B p105 subunit [K02580]
- RELA (396027): transcription factor p65 [K04735]
- BIRC2 (374012): inhibitor of apoptosis protein [K16060]
- NECTIN1 (100857875): nectin-1 isoform X1 [K06081]
- PTPN11 (395815): tyrosine-protein phosphatase non-receptor type 11 [K07293; EC 3.1.3.48]
- 419429: protein tyrosine phosphatase, non-receptor type 11-like [K07293; EC 3.1.3.48]
- ITGB3 (374209): integrin beta-3 precursor [K06493]
- SRC (396442): proto-oncogene tyrosine-protein kinase Src [K05704; EC 2.7.10.2]
- SYK (427272): tyrosine-protein kinase SYK [K05855; EC 2.7.10.2]
- CARD9 (427756): caspase recruitment domain-containing protein 9 isoform X2 [K12794]
- IFNW1 (554219): interferon type [K05415]
- C3 (396370): complement C3 precursor [K03990]
- C5 (417122): complement C5 isoform X2 [K03994]
- CFP (112533495): properdin [K15412]
- TLR2A (374141): toll-like receptor 2 type-1 precursor [K10159]
- TLR2B (769014): toll-like receptor 2 type-2 precursor [K10159]
- MYD88 (420420): myeloid differentiation primary response protein MyD88 [K04729]
- IRF7 (396330): interferon regulatory factor 3 [K09447]
- TLR3 (422720): toll-like receptor 3 precursor [K05401]
- TICAM1 (100008585): TIR domain-containing adapter molecule 1 [K05842]
- IRAK4 (417796): interleukin-1 receptor-associated kinase 4 [K04733; EC 2.7.11.1]
- TRAF6 (423163): TNF receptor-associated factor 6 [K03175; EC 2.3.2.27]
- MAP3K7 (421808): mitogen-activated protein kinase kinase kinase 7 isoform X1 [K04427; EC 2.7.11.25]
- TAB1 (418014): TGF-beta-activated kinase 1 and MAP3K7-binding protein 1 [K04403]
- TAB2 (421622): TGF-beta-activated kinase 1 and MAP3K7-binding protein 2 isoform X2 [K04404]
- IL1B (395196): interleukin-1 beta [K04519]
- CCL5 (417465): C-C motif chemokine 5 precursor [K12499]
- IL6 (395337): interleukin-6 precursor [K05405]
- IL12A (407090): interleukin-12 subunit alpha precursor [K05406]
- IL12B (404671): interleukin-12 subunit beta precursor [K05425]
- IFIH1 (424185): interferon-induced helicase C domain-containing protein 1 [K12647; EC 5.6.2.6]
- MAVS (422936): mitochondrial antiviral-signaling protein [K12648]
- TRAF3 (423471): TNF receptor-associated factor 3 isoform X1 [K03174]
- IKBKE (430480): inhibitor of nuclear factor kappa-B kinase subunit epsilon isoform X4 [K07211; EC 2.7.11.10]
- TBK1 (417825): serine/threonine-protein kinase TBK1 [K05410; EC 2.7.11.10]
- IFA3L (768614): interferon type A3 [K05414]
- IFNA3 (396398): interferon type A1/A2 precursor [K05414]
- IFNAL6 (100859032): interferon type A1/A2 [K05414]
- 100858177: interferon type A1/A2 [K05414]
- IFNAL5 (100857947): interferon type A1/A2 [K05414]
- IFNAL4 (100857744): interferon type A1/A2 [K05414]
- IFNKL1 (101750245): interferon kappa isoform X2 [K05414]
- CGAS (421864): cyclic GMP-AMP synthase [K17834; EC 2.7.7.86]
- TMEM173 (768990): stimulator of interferon genes protein [K12654]
- PPP1CB (396019): serine/threonine-protein phosphatase PP1-beta catalytic subunit [K06269; EC 3.1.3.16]
- PPP1CC (416872): serine/threonine-protein phosphatase PP1-gamma catalytic subunit [K06269; EC 3.1.3.16]
- PPP1CA (100858156): serine/threonine-protein phosphatase PP1-alpha catalytic subunit [K06269; EC 3.1.3.16]
- EIF2AK1 (395360): eukaryotic translation initiation factor 2-alpha kinase 1 [K16194; EC 2.7.11.1]
- EIF2AK2 (395147): interferon-induced, double-stranded RNA-activated protein kinase [K16195; EC 2.7.11.1]
- EIF2AK3 (422930): eukaryotic translation initiation factor 2-alpha kinase 3 [K08860; EC 2.7.11.1]
- EIF2AK4 (423285): eIF-2-alpha kinase GCN2 isoform X1 [K16196; EC 2.7.11.1]
- EIF2S1 (423279): eukaryotic translation initiation factor 2 subunit 1 [K03237]
- EIF2B1 (100857736): translation initiation factor eIF-2B subunit alpha [K03239]
- EIF2B2 (423359): translation initiation factor eIF-2B subunit beta [K03754]
- EIF2B3 (424587): translation initiation factor eIF-2B subunit gamma [K03241]
- EIF2B4 (425800): translation initiation factor eIF-2B subunit delta isoform X2 [K03680]
- EIF2B5 (424948): translation initiation factor eIF-2B subunit epsilon isoform X1 [K03240]
- RNASEL (424410): 2-5A-dependent ribonuclease [K01165]
- HCFC2 (418083): host cell factor 2 isoform X4 [K27390]
- POU2F1 (396463): POU domain, class 2, transcription factor 1 [K09364]
- CCDC160 (428240): POU domain, class 2, transcription factor 3 isoform X1 [K09364]
- IFNAR1 (395665): interferon alpha/beta receptor 1 precursor [K05130]
- IFNAR2 (395664): interferon alpha/beta receptor 2 precursor [K05131]
- SOCS3 (395299): suppressor of cytokine signaling 3 [K04696]
- JAK1 (395681): tyrosine-protein kinase JAK1 [K11217; EC 2.7.10.2]
- TYK2 (430113): non-receptor tyrosine-protein kinase TYK2 isoform X1 [K11219; EC 2.7.10.2]
- STAT1 (424044): signal transducer and activator of transcription 1-alpha/beta [K11220]
- STAT2 (100858732): signal transducer and activator of transcription 2 isoform X1 [K11221]
- ZNF302 (417303): zinc finger protein 302 [K09228]
- ZNF746 (420370): zinc finger protein 777 isoform X2 [K09228]
- ZNF555 (426408): KRAB domain-containing protein 1 [K09228]
- ZNF226L (430731): zinc finger protein 501 isoform X4 [K09228]
- ZNF767 (420372): zinc finger family member 767 [K09228]
- ZNF398L (101747780): zinc finger protein 777 [K09228]
- 107052489: zinc finger protein 282-like isoform X1 [K09228]
- 769660: zinc finger protein 501 [K09228]
- 112531035: zinc finger protein 665-like [K09228]
- INFG (396054): interferon gamma precursor [K04687]
- IFNGR1 (421685): interferon gamma receptor 1 precursor [K05132]
- IFNGR2 (418502): interferon gamma receptor 2 precursor [K05133]
- JAK2 (374199): tyrosine-protein kinase JAK2 [K04447; EC 2.7.10.2]
- PML (415302): protein PML isoform X1 [K10054; EC 2.3.2.-]
- PMLL (100857563): protein PML [K10054; EC 2.3.2.-]
- TAP1 (427727): antigen peptide transporter 1 [K05653; EC 7.4.2.14]
- TAP2 (427728): antigen peptide transporter 2 [K05654; EC 7.4.2.14]
- TAPBP (417048): tapasin isoform 1 precursor [K08058]
- PDIA3 (373899): protein disulfide-isomerase A3 precursor [K08056; EC 5.3.4.1]
- CALR (100859104): calreticulin [K08057]
- CALR3 (420146): calreticulin-3 precursor [K08057]
- MHCY10 (417057): class I histocompatibility antigen, F10 alpha chain [K06751]
- MHCY58 (417067): class I histocompatibility antigen, F10 alpha chain-like isoform X1 [K06751]
- MHCY37 (100859134): class I histocompatibility antigen, F10 alpha chain [K06751]
- MHCY13 (100859374): class I histocompatibility antigen, F10 alpha chain isoform X1 [K06751]
- MHCY65 (107049124): class I histocompatibility antigen, F10 alpha chain-like isoform X1 [K06751]
- MHCY11 (107050538): class I histocompatibility antigen, F10 alpha chain-like isoform X2 [K06751]
- BF2 (425389): Major histocompatibility complex class I antigen BF2 precursor [K06751]
- MHCY38 (427746): MHC class I antigen YF5 precursor [K06751]
- MHCY3 (430600): class I histocompatibility antigen, F10 alpha chain-like [K06751]
- BF1 (693260): MHC BF1 class I precursor [K06751]
- B2M (414830): beta-2-microglobulin precursor [K08055]
- MHCY2B2 (425256): class II histocompatibility antigen, B-L beta chain isoform X1 [K06752]
- BLB1 (693256): Major histocompatibility complex class II beta chain BLB1, (similar to HLA class II, [K06752]
- DMB2 (417051): major histocompatibility complex, class II, DM beta 2 precursor [K06752]
- DMA (417050): MHCDMA; [K06752]
- BLA (430189): B-LA precursor [K06752]
- BLB2 (101747454): uncharacterized protein LOC101747454 precursor [K06752]
- MHCY2B1 (101748499): class II histocompatibility antigen, B-L beta chain-like isoform X1 [K06752]
- MHCY2B6P (107057103): class II histocompatibility antigen, B-L beta chain-like [K06752]
- CD74 (414741): HLA class II histocompatibility antigen gamma chain [K06505]
- PIK3CA (424971): phosphatidylinositol 4,5-bisphosphate 3-kinase catalytic subunit alpha isoform [K00922; EC 2.7.1.153]
- PIK3CD (419444): phosphatidylinositol 4,5-bisphosphate 3-kinase catalytic subunit delta isoform [K00922; EC 2.7.1.153]
- PIK3CB (424826): phosphatidylinositol 4,5-bisphosphate 3-kinase catalytic subunit beta isoform [K00922; EC 2.7.1.153]
- PIK3R3 (429096): phosphatidylinositol 3-kinase regulatory subunit gamma isoform X2 [K02649]
- PIK3R2 (771142): phosphatidylinositol 3-kinase regulatory subunit beta [K02649]
- PIK3R1 (427171): phosphatidylinositol 3-kinase regulatory subunit alpha isoform X2 [K02649]
- AKT1 (395928): RAC-alpha serine/threonine-protein kinase [K04456; EC 2.7.11.1]
- AKT3 (421497): RAC-gamma serine/threonine-protein kinase isoform X1 [K04456; EC 2.7.11.1]
- 101750560: RAC-beta serine/threonine-protein kinase [K04456; EC 2.7.11.1]
- TSC1 (417166): hamartin isoform X2 [K07206]
- TSC2 (416552): tuberin isoform X1 [K07207]
- RHEB (420434): GTP-binding protein Rheb isoform X1 [K07208]
- MTOR (419455): serine/threonine-protein kinase mTOR [K07203; EC 2.7.11.1]
- EIF4EBP1 (426773): eukaryotic translation initiation factor 4E-binding protein 1 [K07205]
- SRPK1 (421185): SRSF protein kinase 1 isoform X2 [K15409; EC 2.7.11.1]
- SRSF1 (772264): serine/arginine-rich splicing factor 1 [K12890]
- SRSF2 (396195): serine/arginine-rich splicing factor 2 [K12891]
- SRSF3 (419815): serine/arginine-rich splicing factor 3 [K12892]
- SRSF4 (419600): serine/arginine-rich splicing factor 4 isoform X1 [K12893]
- SRSF5 (423258): serine/arginine-rich splicing factor 5 [K12893]
- SRSF6 (419116): splicing factor, arginine/serine-rich 6 [K12893]
- SRSF5A (423265): serine/arginine-rich splicing factor 5a [K12893]
- SRSF7L (426265): serine and arginine rich splicing factor 7 [K12896]
- SRSF7 (100859609): serine/arginine-rich splicing factor 7 [K12896]
- NXF1 (101748079): nuclear RNA export factor 1 [K14284]
- ALYREF (769169): THO complex subunit 4 [K12881]
- FASLG (429064): tumor necrosis factor ligand superfamily member 6 [K04389]
- FAS (395274): tumor necrosis factor receptor superfamily member 6 precursor [K04390]
- TNFRSF1A (418325): tumor necrosis factor receptor superfamily member 1A precursor [K03158]
- TRADD (415700): tumor necrosis factor receptor type 1-associated DEATH domain protein [K03171]
- FADD (423146): FAS-associated death domain protein [K02373]
- CASP8 (395284): caspase-8 [K04398; EC 3.4.22.61]
- CASP18 (693266): initiator caspase [K04398; EC 3.4.22.61]
- BID (395236): BH3-interacting domain death agonist [K04726]
- BAK1 (419912): bcl-2 homologous antagonist/killer [K14021]
- BCL2 (396282): apoptosis regulator Bcl-2 [K02161]
- BCL2L1 (373954): bcl-2-like protein 1 [K04570]
- CYCS (420624): cytochrome c [K08738]
- APAF1 (417926): apoptotic protease-activating factor 1 isoform X3 [K02084]
- CASP9 (426970): caspase-9 [K04399; EC 3.4.22.62]
- CASP3 (395476): caspase-3 [K02187; EC 3.4.22.56]

Compounds on the reference map, across all species:
Phosphatidylinositol-3,4,5-trisphosphate; Cyclic GMP-AMP; 2-5A

Related pathways:
- Spliceosome; Proteasome; p53 signaling pathway; Apoptosis; Toll-like receptor signaling pathway; RIG-I-like receptor signaling pathway

References:
- Granger SW and Rickert S. LIGHT-HVEM signaling and the regulation of T cell-mediated immunity. Cytokine Growth Factor Rev 14:289-96 (2003) doi:10.1016/S1359-6101(03)00031-5
- Steinberg MW et al. Regulating the mucosal immune system: the contrasting roles of LIGHT, HVEM, and their various partners. Semin Immunopathol 31:207-21 (2009) doi:10.1007/s00281-009-0157-4
- MacLeod IJ and Minson T. Binding of herpes simplex virus type-1 virions leads to the induction of intracellular signalling in the absence of virus entry. PLoS One 5:e9560 (2010) doi:10.1371/journal.pone.0009560
- Gianni T et al. alphavbeta3-integrin is a major sensor and activator of innate immunity to herpes simplex virus-1. Proc Natl Acad Sci U S A 109:19792-7 (2012) doi:10.1073/pnas.1212597109
- Gianni T and Campadelli-Fiume G. The epithelial alphavbeta3-integrin boosts the MYD88-dependent TLR2 signaling in response to viral and bacterial components. PLoS Pathog 10:e1004477 (2014) doi:10.1371/journal.ppat.1004477
- Spear PG. Herpes simplex virus: receptors and ligands for cell entry. Cell Microbiol 6:401-10 (2004) doi:10.1111/j.1462-5822.2004.00389.x
- Boutell C and Everett RD. The herpes simplex virus type 1 (HSV-1) regulatory protein ICP0 interacts with and Ubiquitinates p53. J Biol Chem 278:36596-602 (2003) doi:10.1074/jbc.M300776200
- Ma Y and He B. Recognition of herpes simplex viruses: toll-like receptors and beyond. J Mol Biol 426:1133-47 (2014) doi:10.1016/j.jmb.2013.11.012
- Su C et al. Evasion of host antiviral innate immunity by HSV-1, an update. Virol J 13:38 (2016) doi:10.1186/s12985-016-0495-5
- Melchjorsen J et al. Activation and evasion of innate antiviral immunity by herpes simplex virus. Viruses 1:737-59 (2009) doi:10.3390/v1030737
- Morrison LA. The Toll of herpes simplex virus infection. Trends Microbiol 12:353-6 (2004) doi:10.1016/j.tim.2004.06.001
- Zheng C. Evasion of Cytosolic DNA-Stimulated Innate Immune Responses by Herpes Simplex Virus 1. J Virol 92:e00099-17 (2018) doi:10.1128/JVI.00099-17
- Grandi P et al. Design and application of oncolytic HSV vectors for glioblastoma therapy. Expert Rev Neurother 9:505-17 (2009) doi:10.1586/ern.09.9
- Lussignol M et al. The herpes simplex virus 1 Us11 protein inhibits autophagy through its interaction with the protein kinase PKR. J Virol 87:859-71 (2013) doi:10.1128/JVI.01158-12
- Sanchez R and Mohr I. Inhibition of cellular 2'-5' oligoadenylate synthetase by the herpes simplex virus type 1 Us11 protein. J Virol 81:3455-64 (2007) doi:10.1128/JVI.02520-06
- Wysocka J and Herr W. The herpes simplex virus VP16-induced complex: the makings of a regulatory switch. Trends Biochem Sci 28:294-304 (2003) doi:10.1016/S0968-0004(03)00088-4
- Fleming SB. Viral Inhibition of the IFN-Induced JAK/STAT Signalling Pathway: Development of Live Attenuated Vaccines by Mutation of Viral-Encoded IFN-Antagonists. Vaccines (Basel) 4:E23 (2016) doi:10.3390/vaccines4030023
- Yokota S et al. Induction of suppressor of cytokine signaling-3 by herpes simplex virus type 1 contributes to inhibition of the interferon signaling pathway. J Virol 78:6282-6 (2004) doi:10.1128/JVI.78.12.6282-6286.2004
- Gu H et al. Interaction of herpes simplex virus ICP0 with ND10 bodies: a sequential process of adhesion, fusion, and retention. J Virol 87:10244-54 (2013) doi:10.1128/JVI.01487-13
- Tavalai N and Stamminger T. Interplay between Herpesvirus Infection and Host Defense by PML Nuclear Bodies. Viruses 1:1240-64 (2009) doi:10.3390/v1031240
- Horst D et al. Viral evasion of T cell immunity: ancient mechanisms offering new applications. Curr Opin Immunol 23:96-103 (2011) doi:10.1016/j.coi.2010.11.005
- Neumann J et al. Herpes simplex virus type 1 targets the MHC class II processing pathway for immune evasion. J Immunol 171:3075-83 (2003) doi:10.4049/jimmunol.171.6.3075
- Liu X and Cohen JI. The role of PI3K/Akt in human herpesvirus infection: From the bench to the bedside. Virology 479-480:568-77 (2015) doi:10.1016/j.virol.2015.02.040
- Vink EI et al. Subversion of Host Responses to Energy Insufficiency by Us3 Supports Herpes Simplex Virus 1 Replication during Stress. J Virol 91:e00295-17 (2017) doi:10.1128/JVI.00295-17
- Sandri-Goldin RM. The many roles of the regulatory protein ICP27 during herpes simplex virus infection. Front Biosci 13:5241-56 (2008) doi:10.2741/3078
- Sandri-Goldin RM. Viral regulation of mRNA export. J Virol 78:4389-96 (2004) doi:10.1128/JVI.78.9.4389-4396.2004
- Yu X and He S. The interplay between human herpes simplex virus infection and the apoptosis and necroptosis cell death pathways. Virol J 13:77 (2016) doi:10.1186/s12985-016-0528-0
